Cell division > plastid division > plastidic peptidoglycan system > GlcNAc:UDP-N-acetylmuramic acid pentapeptide-PP-undecaprenol formation > enzyme MurG
Manihot esculenta, MapMan bin assignment (MapMan store resource 540)

Identifier: 13.5.5.3.2
Parent bin: Cell division > plastid division > plastidic peptidoglycan system > GlcNAc:UDP-N-acetylmuramic acid pentapeptide-PP-undecaprenol formation

Genes assigned to this bin (1):
- LOC110624499 (UDP-N-acetylglucosamine--N-acetylmuramyl-(pentapeptide) pyrophosphoryl-undecaprenol N-acetylglucosamine transferase)
